Organism: Mus musculus (translated from human by orthology)
Evidence: text mining, prediction, high-throughput screens or automatic expansion of pathway diagrams; not curated as such by hand

Text-mined or predicted regulation:
1. Transcription factors without a cited paper, each regulates transcription of [this gene product]: E2f4, Egr1, Ets1, Fos, Hnf4a, Prdm14, Sox2, Tfap2c [PAZAR, DoRothEA confidence D]

Target: Fhip1b
Identifier: Q3U2I3
Protein name: FHF complex subunit HOOK-interacting protein 1B